Penicillin and cephalosporin biosynthesis in Mycobacteroides immunogenum
Subsystem of 83262.18 (emmamglass/ProbioticsAndWomensHealth), a genome-scale metabolic model of Mycobacteroides immunogenum. It holds 5 reactions and 9 genes.
The model file names no subsystems; reactions are grouped by the subsystem or pathway that their identifiers have in BiGG, VMH, KEGG or MetaCyc, so a group may be only a fragment of its pathway.
Gene identifiers with a prefix, such as pfla:Pflav_023620, appear to be sequence matches in KEGG and can belong to other species.

1. Cephalosporin-C acetylhdrolase, EC 3.1.1.41
   Cephalosporin C + H2O <-> Deacetylcephalosporin C + Acetate + H+  (cytosol)
   Genes: pfla:Pflav_023620 or pbv:AR543_20345

2. N-(5-Amino-5-Carboxypentanoyl)-L-Cysteinyl-D-Valine Synthase, EC 6.3.2.26
   L-Valine + H2O + 3 ATP + L-Cysteine + L-2-Aminoadipate -> ACV + 3 PPi + 3 AMP + 6 H+  (cytosol)
   Genes: sct:SCAT_5684 or amyy:YIM_39185 or psuu:Psuf_059700

3. rxn03327, EC 1.21.3.1
   O2 + ACV -> Isopenicillin N + 2 H2O  (cytosol)
   Genes: sclf:BB341_07795

4. Penicillin amidohydrolase, EC 3.5.1.11
   Penam + H2O <-> 6-Aminopenicillanate + Carboxylic acid  (cytosol)
   Genes: psuu:Psuf_084930 or tra:Trad_1658

5. rxn03615
   7a-Hydroxy-o-carbamoyl-deacetylcephalosporin C + S-Adenosyl-L-methionine <-> Cephamycin C + S-Adenosyl-homocysteine + H+  (cytosol)
   Genes: sct:SCAT_5679

Genes: pfla:Pflav_023620, pbv:AR543_20345, sct:SCAT_5684, amyy:YIM_39185, psuu:Psuf_059700, sclf:BB341_07795, psuu:Psuf_084930, tra:Trad_1658, sct:SCAT_5679